Phvul.010G138200 targets
Phaseolus vulgaris, PlantRegMap

Method: promoter scan with the factor's binding motif, no further support

Genes with the motif in their promoter (682):
Phvul.001G001300, Phvul.001G010200, Phvul.001G010500, Phvul.001G012900, Phvul.001G014800, Phvul.001G016500, Phvul.001G017500, Phvul.001G022300, Phvul.001G023500, Phvul.001G027800, Phvul.001G029700, Phvul.001G036900, Phvul.001G038800, Phvul.001G039200, Phvul.001G041600, Phvul.001G049000, Phvul.001G050500, Phvul.001G050800, Phvul.001G054500, Phvul.001G056400, Phvul.001G056800, Phvul.001G068900, Phvul.001G070200, Phvul.001G071000, Phvul.001G076000,
Phvul.001G079300, Phvul.001G083500, Phvul.001G087800, Phvul.001G099600, Phvul.001G099800, Phvul.001G100200, Phvul.001G108200, Phvul.001G109300, Phvul.001G116800, Phvul.001G118800, Phvul.001G120500, Phvul.001G122500, Phvul.001G123200, Phvul.001G123400, Phvul.001G126900, Phvul.001G128900, Phvul.001G136000, Phvul.001G138100, Phvul.001G143500, Phvul.001G146800, Phvul.001G146900, Phvul.001G152400, Phvul.001G154300, Phvul.001G163500, Phvul.001G163600,
Phvul.001G166600, Phvul.001G167100, Phvul.001G171600, Phvul.001G173000, Phvul.001G174600, Phvul.001G177600, Phvul.001G182500, Phvul.001G184000, Phvul.001G190300, Phvul.001G190400, Phvul.001G190500, Phvul.001G192000, Phvul.001G201200, Phvul.001G205000, Phvul.001G211400, Phvul.001G211500, Phvul.001G212400, Phvul.001G214100, Phvul.001G230200, Phvul.001G232900, Phvul.001G236200, Phvul.001G240000, Phvul.001G246900, Phvul.001G253100, Phvul.001G255100,
Phvul.001G257600, Phvul.001G258600, Phvul.001G262800, Phvul.001G264700, Phvul.002G000500, Phvul.002G005600, Phvul.002G006300, Phvul.002G008300, Phvul.002G023000, Phvul.002G042600, Phvul.002G046000, Phvul.002G050700, Phvul.002G053300, Phvul.002G055700, Phvul.002G062300, Phvul.002G072300, Phvul.002G077700, Phvul.002G078300, Phvul.002G081800, Phvul.002G081900, Phvul.002G082400, Phvul.002G083200, Phvul.002G083500, Phvul.002G093500, Phvul.002G101000,
Phvul.002G119300, Phvul.002G127700, Phvul.002G132800, Phvul.002G136700, Phvul.002G136800, Phvul.002G144800, Phvul.002G153300, Phvul.002G155800, Phvul.002G157400, Phvul.002G157800, Phvul.002G159100, Phvul.002G159500, Phvul.002G167000, Phvul.002G175000, Phvul.002G176600, Phvul.002G185200, Phvul.002G189100, Phvul.002G190800, Phvul.002G195000, Phvul.002G196400, Phvul.002G199100, Phvul.002G199600, Phvul.002G203600, Phvul.002G204000, Phvul.002G204800,
Phvul.002G206900, Phvul.002G207600, Phvul.002G214500, Phvul.002G217700, Phvul.002G223600, Phvul.002G226700, Phvul.002G229100, Phvul.002G235100, Phvul.002G236900, Phvul.002G238300, Phvul.002G242500, Phvul.002G243800, Phvul.002G244800, Phvul.002G252300, Phvul.002G252700, Phvul.002G255100, Phvul.002G260900, Phvul.002G268700, Phvul.002G270700, Phvul.002G271500, Phvul.002G272500, Phvul.002G276400, Phvul.002G278600, Phvul.002G281200, Phvul.002G285400,
Phvul.002G289000, Phvul.002G291600, Phvul.002G292000, Phvul.002G298900, Phvul.002G304200, Phvul.002G305200, Phvul.002G312800, Phvul.002G317400, Phvul.002G323200, Phvul.002G330500, Phvul.003G000900, Phvul.003G001000, Phvul.003G003600, Phvul.003G007300, Phvul.003G008100, Phvul.003G009500, Phvul.003G012300, Phvul.003G013200, Phvul.003G013900, Phvul.003G018500, Phvul.003G022000, Phvul.003G043100, Phvul.003G045900, Phvul.003G054900, Phvul.003G055900,
Phvul.003G056000, Phvul.003G060400, Phvul.003G062500, Phvul.003G064400, Phvul.003G068300, Phvul.003G077000, Phvul.003G079000, Phvul.003G086800, Phvul.003G094400, Phvul.003G100900, Phvul.003G104900, Phvul.003G111500, Phvul.003G120500, Phvul.003G123400, Phvul.003G124500, Phvul.003G143400, Phvul.003G146700, Phvul.003G151600, Phvul.003G152400, Phvul.003G159600, Phvul.003G159900, Phvul.003G165800, Phvul.003G166800, Phvul.003G167600, Phvul.003G170800,
Phvul.003G178300, Phvul.003G179700, Phvul.003G185400, Phvul.003G187400, Phvul.003G190800, Phvul.003G192000, Phvul.003G198500, Phvul.003G205500, Phvul.003G229700, Phvul.003G231800, Phvul.003G235700, Phvul.003G239500, Phvul.003G244300, Phvul.003G251800, Phvul.003G256400, Phvul.003G257800, Phvul.003G263600, Phvul.003G266300, Phvul.003G280900, Phvul.003G289400, Phvul.003G294900, Phvul.004G000600, Phvul.004G006200, Phvul.004G006300, Phvul.004G011400,
Phvul.004G012200, Phvul.004G019000, Phvul.004G020900, Phvul.004G022300, Phvul.004G022900, Phvul.004G024700, Phvul.004G033200, Phvul.004G033300, Phvul.004G037500, Phvul.004G041700, Phvul.004G045600, Phvul.004G046200, Phvul.004G054100, Phvul.004G060400, Phvul.004G063700, Phvul.004G063900, Phvul.004G068500, Phvul.004G068600, Phvul.004G068700, Phvul.004G078400, Phvul.004G082600, Phvul.004G082700, Phvul.004G082800, Phvul.004G086000, Phvul.004G087800,
Phvul.004G090100, Phvul.004G092600, Phvul.004G095000, Phvul.004G096100, Phvul.004G098100, Phvul.004G098700, Phvul.004G102600, Phvul.004G104300, Phvul.004G105900, Phvul.004G113100, Phvul.004G113400, Phvul.004G120600, Phvul.004G121200, Phvul.004G126400, Phvul.004G140800, Phvul.004G146800, Phvul.004G148700, Phvul.004G153600, Phvul.004G171000, Phvul.004G171500, Phvul.004G173600, Phvul.004G174900, Phvul.005G000600, Phvul.005G003800, Phvul.005G005900,
Phvul.005G008900, Phvul.005G011300, Phvul.005G013000, Phvul.005G018100, Phvul.005G019300, Phvul.005G024700, Phvul.005G026600, Phvul.005G031800, Phvul.005G039300, Phvul.005G045800, Phvul.005G048400, Phvul.005G048700, Phvul.005G050700, Phvul.005G051100, Phvul.005G054000, Phvul.005G054200, Phvul.005G054800, Phvul.005G065200, Phvul.005G068600, Phvul.005G071100, Phvul.005G077400, Phvul.005G080400, Phvul.005G082800, Phvul.005G085000, Phvul.005G087900,
Phvul.005G089500, Phvul.005G089800, Phvul.005G096100, Phvul.005G096700, Phvul.005G103600, Phvul.005G111200, Phvul.005G112700, Phvul.005G118100, Phvul.005G127900, Phvul.005G130000, Phvul.005G144600, Phvul.005G145400, Phvul.005G148700, Phvul.005G148800, Phvul.005G150600, Phvul.005G161000, Phvul.005G162900, Phvul.005G163400, Phvul.005G167700, Phvul.005G170400, Phvul.005G170500, Phvul.005G175600, Phvul.005G179200, Phvul.005G180500, Phvul.005G181400,
Phvul.005G182300, Phvul.006G010200, Phvul.006G014200, Phvul.006G015400, Phvul.006G027800, Phvul.006G038800, Phvul.006G039100, Phvul.006G040300, Phvul.006G043400, Phvul.006G046000, Phvul.006G060100, Phvul.006G063100, Phvul.006G066100, Phvul.006G067400, Phvul.006G067700, Phvul.006G069000, Phvul.006G084700, Phvul.006G085800, Phvul.006G087400, Phvul.006G087800, Phvul.006G090200, Phvul.006G105400, Phvul.006G112800, Phvul.006G117300, Phvul.006G122000,
Phvul.006G131800, Phvul.006G132500, Phvul.006G141300, Phvul.006G146200, Phvul.006G147100, Phvul.006G151600, Phvul.006G162800, Phvul.006G169300, Phvul.006G170100, Phvul.006G193200, Phvul.006G193300, Phvul.006G201500, Phvul.006G201600, Phvul.006G202100, Phvul.006G204800, Phvul.006G210600, Phvul.006G213500, Phvul.006G215100, Phvul.007G000800, Phvul.007G013200, Phvul.007G017700, Phvul.007G022100, Phvul.007G023500, Phvul.007G025300, Phvul.007G031700,
Phvul.007G036800, Phvul.007G044800, Phvul.007G051700, Phvul.007G052900, Phvul.007G058900, Phvul.007G059700, Phvul.007G060000, Phvul.007G061200, Phvul.007G062400, Phvul.007G063900, Phvul.007G065200, Phvul.007G066100, Phvul.007G070700, Phvul.007G072300, Phvul.007G074000, Phvul.007G079500, Phvul.007G080700, Phvul.007G089500, Phvul.007G105000, Phvul.007G114700, Phvul.007G115500, Phvul.007G122700, Phvul.007G135600, Phvul.007G136800, Phvul.007G141200,
Phvul.007G141500, Phvul.007G145700, Phvul.007G150800, Phvul.007G159200, Phvul.007G159800, Phvul.007G160400, Phvul.007G162200, Phvul.007G175800, Phvul.007G177500, Phvul.007G180600, Phvul.007G181800, Phvul.007G184900, Phvul.007G185900, Phvul.007G186300, Phvul.007G186400, Phvul.007G191200, Phvul.007G199200, Phvul.007G199300, Phvul.007G200600, Phvul.007G221200, Phvul.007G225300, Phvul.007G226900, Phvul.007G227000, Phvul.007G227300, Phvul.007G230900,
Phvul.007G235300, Phvul.007G240200, Phvul.007G246000, Phvul.007G246100, Phvul.007G250300, Phvul.007G257800, Phvul.007G265400, Phvul.007G273800, Phvul.007G274600, Phvul.008G000800, Phvul.008G004000, Phvul.008G009800, Phvul.008G010400, Phvul.008G011000, Phvul.008G031700, Phvul.008G033600, Phvul.008G035300, Phvul.008G038100, Phvul.008G044600, Phvul.008G044700, Phvul.008G044900, Phvul.008G047300, Phvul.008G053100, Phvul.008G053600, Phvul.008G054700,
Phvul.008G055700, Phvul.008G061400, Phvul.008G062000, Phvul.008G065000, Phvul.008G065800, Phvul.008G068700, Phvul.008G077500, Phvul.008G080600, Phvul.008G081000, Phvul.008G092100, Phvul.008G094900, Phvul.008G100400, Phvul.008G104200, Phvul.008G115800, Phvul.008G115900, Phvul.008G120700, Phvul.008G125400, Phvul.008G127000, Phvul.008G129700, Phvul.008G145000, Phvul.008G157600, Phvul.008G162400, Phvul.008G162600, Phvul.008G163300, Phvul.008G164100,
Phvul.008G175800, Phvul.008G177800, Phvul.008G182200, Phvul.008G185800, Phvul.008G195900, Phvul.008G196600, Phvul.008G199200, Phvul.008G199300, Phvul.008G218200, Phvul.008G220200, Phvul.008G222100, Phvul.008G223200, Phvul.008G223400, Phvul.008G226500, Phvul.008G232300, Phvul.008G234700, Phvul.008G235500, Phvul.008G237500, Phvul.008G239900, Phvul.008G241600, Phvul.008G249600, Phvul.008G251700, Phvul.008G252200, Phvul.008G253300, Phvul.008G254900,
Phvul.008G259700, Phvul.008G262800, Phvul.008G267900, Phvul.008G268000, Phvul.008G269700, Phvul.008G270800, Phvul.008G280200, Phvul.008G280300, Phvul.008G287800, Phvul.008G289200, Phvul.008G289300, Phvul.008G290400, Phvul.009G000100, Phvul.009G006400, Phvul.009G008600, Phvul.009G011600, Phvul.009G021400, Phvul.009G024400, Phvul.009G025100, Phvul.009G025900, Phvul.009G041000, Phvul.009G044600, Phvul.009G056700, Phvul.009G059700, Phvul.009G059900,
Phvul.009G061500, Phvul.009G072200, Phvul.009G074000, Phvul.009G074600, Phvul.009G074700, Phvul.009G076000, Phvul.009G077500, Phvul.009G079900, Phvul.009G083300, Phvul.009G084600, Phvul.009G093900, Phvul.009G094000, Phvul.009G095900, Phvul.009G097500, Phvul.009G104500, Phvul.009G110000, Phvul.009G114500, Phvul.009G125800, Phvul.009G128200, Phvul.009G129000, Phvul.009G133600, Phvul.009G144600, Phvul.009G147000, Phvul.009G148000, Phvul.009G150700,
Phvul.009G150800, Phvul.009G154200, Phvul.009G154700, Phvul.009G158000, Phvul.009G160500, Phvul.009G169400, Phvul.009G169700, Phvul.009G170400, Phvul.009G173500, Phvul.009G184000, Phvul.009G185700, Phvul.009G191900, Phvul.009G195800, Phvul.009G207700, Phvul.009G209700, Phvul.009G210400, Phvul.009G211000, Phvul.009G211300, Phvul.009G222400, Phvul.009G222700, Phvul.009G227400, Phvul.009G228300, Phvul.009G228700, Phvul.009G235100, Phvul.009G249800,
Phvul.009G257700, Phvul.009G258400, Phvul.009G260300, Phvul.009G262500, Phvul.010G005400, Phvul.010G007100, Phvul.010G009200, Phvul.010G010200, Phvul.010G012500, Phvul.010G015600, Phvul.010G019200, Phvul.010G021100, Phvul.010G029200, Phvul.010G037600, Phvul.010G039200, Phvul.010G042300, Phvul.010G043900, Phvul.010G049400, Phvul.010G051000, Phvul.010G052400, Phvul.010G057800, Phvul.010G059200, Phvul.010G060600, Phvul.010G066200, Phvul.010G080400,
Phvul.010G081800, Phvul.010G085100, Phvul.010G103500, Phvul.010G105000, Phvul.010G109100, Phvul.010G113500, Phvul.010G113600, Phvul.010G116000, Phvul.010G116500, Phvul.010G116700, Phvul.010G117800, Phvul.010G123500, Phvul.010G127400, Phvul.010G128100, Phvul.010G128300, Phvul.010G128600, Phvul.010G133300, Phvul.010G134400, Phvul.010G138100, Phvul.010G142800, Phvul.010G143700, Phvul.010G144900, Phvul.010G145700, Phvul.010G147000, Phvul.010G148400,
Phvul.010G152900, Phvul.010G154300, Phvul.010G164400, Phvul.011G001400, Phvul.011G007000, Phvul.011G009400, Phvul.011G012400, Phvul.011G017600, Phvul.011G020300, Phvul.011G021600, Phvul.011G023300, Phvul.011G030000, Phvul.011G030100, Phvul.011G037800, Phvul.011G039100, Phvul.011G039300, Phvul.011G042300, Phvul.011G048100, Phvul.011G054500, Phvul.011G057800, Phvul.011G063300, Phvul.011G064900, Phvul.011G065800, Phvul.011G066900, Phvul.011G068400,
Phvul.011G068500, Phvul.011G068800, Phvul.011G080800, Phvul.011G082600, Phvul.011G084000, Phvul.011G089400, Phvul.011G089500, Phvul.011G089800, Phvul.011G091400, Phvul.011G098500, Phvul.011G109100, Phvul.011G116900, Phvul.011G127300, Phvul.011G130300, Phvul.011G145600, Phvul.011G148800, Phvul.011G163100, Phvul.011G163300, Phvul.011G166800, Phvul.011G167900, Phvul.011G171200, Phvul.011G172200, Phvul.011G172300, Phvul.011G174800, Phvul.011G193600,
Phvul.011G194200, Phvul.011G212000, Phvul.011G213300, Phvul.011G213500, Phvul.011G215800, Phvul.L004100, Phvul.L005900
